Short day regulated expression of florigens

Organism: Cannabis sativa subsp. indica
Source: Plant Reactome R-CSK-8934108; GO: inflorescence development (GO:0010229)

Inferred computationally, by protein orthology, from the curated rice pathway; names of forms and residue numbers follow that pathway's proteins.

Part of: Inflorescence development

Steps, following the curated links (steps without a link are placed after those that make their inputs):

1. Expression of Hd1 under short day photoperiod
Outputs: Homologues of Hd1
Compartment: nucleoplasm
Where:
  Homologues of Hd1 = any of PK04489.1, PK20924.1, PK20802.1
Followed by: step 2

2. Expression of Ghd8 under short day photoperiod
Outputs: Homologues of Ghd8
Compartment: nucleoplasm
Activators (+): Homologues of Hd1
Where:
  Homologues of Ghd8 = any of PK07681.1, PK24648.1, PK14354.1

3. Expression of Hd3a under short day photoperiod
Outputs: Homologues of Hd3a
Compartment: nucleoplasm
Activators (+): Hd1:HAL3
Negative regulators: Homologues of Hd1 | Ehd1:RR1 heterodimer
Where:
  Homologues of Hd3a = any of PK10393.1, PK16758.1
  Hd1:HAL3 = complex of Homologues of HAL3, Homologues of Hd1
  Homologues of HAL3 = any of PK01732.1, PK15127.1
  Ehd1:RR1 heterodimer = complex of phospho-PK24083.1, Ghost homologue of Phosphorylated RR1 at Asp-63
  phospho-PK24083.1: with phosphorylated residue

4. Expression of MADS51 under short day photoperiod
Outputs: PK29837.1
Compartment: nucleoplasm

5. Expression of Ehd1 under short day photoperiod
Outputs: PK24083.1
Compartment: nucleoplasm
Activators (+): Homologues of Ghd8 | PK29837.1 | PK05965.1 | Homologues of Ehd2
Where:
  Homologues of Ehd2 = any of PK23067.1, PK02322.1, PK07795.1, PK15161.1, PK18288.1, PK13355.1, PK09848.1

6. Phosphorylation of Ehd1
Reaction: PK24083.1 + ATP => phospho-PK24083.1 + ADP
Compartment: nucleoplasm

7. Homodimerization of phosphorylated Ehd1
Reaction: 2 phospho-PK24083.1 => Ehd1 homodimer
Compartment: nucleoplasm
Where:
  Ehd1 homodimer = complex of 2 phospho-PK24083.1

8. Expression of RFT1 under short day photoperiod
Outputs: Homologues of Hd3a
Compartment: nucleoplasm
Activators (+): Ehd1 homodimer

Participating genes (20): PK01732.1, PK02322.1, PK04489.1, PK05965.1, PK07681.1, PK07795.1, PK09848.1, PK10393.1, PK13355.1, PK14354.1, PK15127.1, PK15161.1, PK16758.1, PK18288.1, PK20802.1, PK20924.1, PK23067.1, PK24083.1, PK24648.1, PK29837.1